Fatty acid biosynthesis in Gymnopus androsaceus JB14

Class: Lipid metabolism. Proteins placed by automatic annotation (unreviewed entries).

Member: very-long-chain (3R)-3-hydroxyacyl-CoA dehydratase (EC 4.2.1.134). Genes: BT96DRAFT_911830 (A0A6A4IL51)
  a very-long-chain (3R)-3-hydroxyacyl-CoA = a very-long-chain (2E)-enoyl-CoA + H2O [RHEA:45812]
Member: very-long-chain 3-oxoacyl-CoA reductase (EC 1.1.1.330). Genes: BT96DRAFT_962648 (A0A6A4IFY2)
  a very-long-chain (3R)-3-hydroxyacyl-CoA + NADP(+) = a very-long-chain 3-oxoacyl-CoA + NADPH + H(+) [RHEA:48680]
